D-alanine biosynthesis in Marinobacter santoriniensis NKSG1

Class: Amino-acid biosynthesis. Proteins placed by automatic annotation (unreviewed entries).

Sub-pathway: D-alanine from L-alanine
Step 1 of 1: alanine racemase (EC 5.1.1.1). Genes: MSNKSG1_00601 (M7CV84)
  L-alanine = D-alanine [RHEA:20249]
